Organism: Xenopus tropicalis

Inferred computationally, by protein orthology, from the curated human pathway; names of forms and residue numbers follow that pathway's proteins.

Steps, following the curated links (steps without a link are placed after those that make their inputs):

Reaction 1: FABP5 binds atRA
Equation: pmp2(2-135) + atRA -> FABP5:atRA
Location: cytosol
Where:
  atRA = all-trans-retinoic acid
  FABP5:atRA = complex of pmp2(2-135), atRA
PMID: 21504868, 10493790
Follows, from another pathway: ALDHs oxidise atRAL to atRA
Leads to: step 2

Reaction 2: FABP5:atRA translocates from cytosol to nucleoplasm
Equation: FABP5:atRA [cytosol] -> FABP5:atRA [nucleoplasm]
PMID: 21504868, 10493790

Reaction 3: SUMO-CRABP2 binds atRA
Equation: SUMO-K102-CRABP2 + atRA -> SUMO-K102-CRABP2:atRA
Location: cytosol
Where:
  SUMO-K102-CRABP2: with sumoylated lysine at 102
  SUMO-K102-CRABP2:atRA = complex of SUMO-K102-CRABP2, atRA
PMID: 11909957, 7704533, 15866176, 21998312
Follows, from another pathway: ALDHs oxidise atRAL to atRA
Leads to: step 4

Reaction 4: SUMO-CRABP2:atRA translocates from cytosol to nucleus
Equation: SUMO-K102-CRABP2:atRA [cytosol] -> SUMO-K102-CRABP2:atRA [nucleoplasm]
PMID: 11909957, 7704533, 15866176, 21998312

Reaction 5: PDK isozymes phosphorylate PDHC subunit E1
Equation: 2 ATP + PDH complex -> H+ + 2 ADP + p-lipo-PDH
Location: mitochondrial matrix
Enzyme or catalyst: PDK isozyme dimers, pyruvate dehydrogenase (acetyl-transferring) kinase activity (EC 2.7.11.2)
Activated by: NADH | Ac-CoA
Inhibited by: PYR
Where:
  PDH complex = complex of 6 DLD dimer:2xFAD, 20 lipo-K132,K259-DLAT trimer, 12 PDHX, 22 PDH E1
  DLD dimer:2xFAD = complex of 2 DLD, 2 FAD
  lipo-K132,K259-DLAT trimer = complex of 3 Lipo-K259-DLAT
  Lipo-K259-DLAT: with N6-lipoyl-L-lysine at 259
  PDH E1 = complex of 2 PDHB, 2 PDHA1, 2 Mg2+, 2 K+, 2 TDP
  TDP = thiamine(1+) diphosphate(3-)
  p-lipo-PDH = complex of 20 lipo-K132,K259-DLAT trimer, 6 aKADH E3 dimer, phosphorylated pyruvate dehydrogenase E1 complex, 12 PDHX, 21 PDH E1
  aKADH E3 dimer = complex of 2 DLD:FAD
  DLD:FAD = complex of DLD, FAD
  phosphorylated pyruvate dehydrogenase E1 complex = complex of 2 TDP, PDH E1
  PDK isozyme dimers = any of PDK1 dimer, PDK3 dimer, PDK4 dimer
  PDK1 dimer = complex of 2 PDK1
  PDK3 dimer = complex of 2 PDK3(?-406)
  PDK4 dimer = complex of 2 PDK4(?-411)
  Ac-CoA = acetyl-CoA(4-)
  PYR = pyruvate
PMID: 7499431, 8798399, 15491150, 11485553, 33739396, 37238738, 9405293, 11486000
Follows, from another pathway: DLAT trimer transfers acetyl to CoA; PDP1,2 dephosphorylate p-lipo-PDH
Leads on, in another pathway, to: PDP1,2 dephosphorylate p-lipo-PDH

Members (sub-pathways included) (34): LOC100486839, LOC100487777, adh1a, adh1b, adh7, aldh1a1, aldh1a2, aldh1a3, aldh8a1, crabp1, crabp2, cyp26a1, cyp26b1, cyp26c1, dhrs3, dhrs9, dlat, dld, pdha1, pdhb, pdhx, pdk1, pdk3, pdk4, pmp2, rdh10, rdh13, rdh16, rdh16.2, rdh16.3, rdh5, rdh7, rdh7.2, sdr16c5

These steps make up the pathway: Signaling by Retinoic Acid
Reactome R-XTR-5362517

Parent pathway: Signaling by Nuclear Receptors
Sub-pathways:
- RA biosynthesis pathway

PMID: 21621639, 24393720, 21718801, 21529158